A KEGG organism pathway
Organism: Amyelois transitella (navel orangeworm) (Eukaryotes > Animals > Insects > Lepidoptera)
Derived from the reference map by orthology, which does not show that the pathway is active here.
Only part of this genome's gene assignments is listed here.

Genes
  fab1 (106133412): 1-phosphatidylinositol-3-phosphate 5-kinase [K00921; EC 2.7.1.150]
  106140471: lipase 1 [K01052; EC 3.1.1.13]
  106142937: lipase 3 [K01052; EC 3.1.1.13]
  132902384: lipase 1-like [K01052; EC 3.1.1.13]
  Ids (106134594): iduronate 2-sulfatase [K01136; EC 3.1.6.13]
  106134205: N-acetylglucosamine-6-sulfatase [K01137; EC 3.1.6.14]
  DNaseII (106139508): deoxyribonuclease II [K01158; EC 3.1.22.1]
  106137040: beta-glucuronidase [K01195; EC 3.2.1.31]
  106138226: hyaluronoglucosaminidase [K01197; EC 3.2.1.35]
  106131369: glucosylceramidase [K01201; EC 3.2.1.45]
  106135541: alpha-N-acetylgalactosaminidase [K01204; EC 3.2.1.49]
  Naglu (106136638): alpha-N-acetylglucosaminidase [K01205; EC 3.2.1.50]
  Fuca (106141510): alpha-L-fucosidase [K01206; EC 3.2.1.51]
  106141860: cathepsin B-like [K01363; EC 3.4.22.1]
  Bcp (106134099): cathepsin L [K01365; EC 3.4.22.15]
  106143626: uncharacterized protein LOC106143626 [K01373; EC 3.4.22.41]
  CatD (106134106): cathepsin D [K01379; EC 3.4.23.5]
  106134586: N4-(beta-N-acetylglucosaminyl)-L-asparaginase [K01444; EC 3.5.1.26]
  Sgsh (106133149): N-sulfoglucosamine sulfohydrolase [K01565; EC 3.10.1.1]
  VhaSFD (106142247): V-type H+-transporting ATPase subunit H [K02144]
  106137950: V-type H+-transporting ATPase subunit A [K02145; EC 7.1.2.2]
  VhaAC39-1 (106133636): V-type H+-transporting ATPase subunit d [K02146]
  Vha55 (106130757): V-type H+-transporting ATPase subunit B [K02147]
  Vha44 (106137051): V-type H+-transporting ATPase subunit C [K02148]
  Vha26 (106131667): V-type H+-transporting ATPase subunit E [K02150]
  Vha14-1 (106130260): V-type H+-transporting ATPase subunit F [K02151]
  Vha13 (106138015): V-type H+-transporting ATPase subunit G [K02152]
  106135372: V-type H+-transporting ATPase subunit e [K02153]
  106130338: V-type proton ATPase 116 kDa subunit a 1 [K02154]
  VATPc (106142924): V-type H+-transporting ATPase 16kDa proteolipid subunit [K02155]
  Lamtor3 (106134350): ragulator complex protein LAMTOR3 [K04370]
  Chc (106129970): clathrin heavy chain [K04646]
  ClC-b (106142477): chloride channel 7 [K05016]
  106129842: ATP-binding cassette, subfamily A (ABC1), member 5 [K05648]
  106132201: lysophospholipase III [K06129; EC 3.1.1.5]
  106134475: tetraspanin-9 [K06497]
  106136858: lysosomal-associated membrane protein 1/2 [K06528]
  raptor (106133142): regulatory associated protein of mTOR [K07204]
  Rab7 (106138702): Ras-related protein Rab-7A [K07897; EC 3.6.5.2]
  Lst8 (106138317): target of rapamycin complex subunit LST8 [K08266]
  Syx17 (106137169): syntaxin 17 [K08491]
  Snap29 (106134154): synaptosomal-associated protein 29 [K08509]
  106138388: heparan-alpha-glucosaminide N-acetyltransferase [K10532; EC 2.3.1.78]
  AP-2alpha (106139844): AP-2 complex subunit alpha [K11824]
  AP-2mu (106137183): AP-2 complex subunit mu-1 [K11826]
  AP-2sigma (106135258): AP-2 complex subunit sigma-1 [K11827]
  106140228: putative inorganic phosphate cotransporter [K12301]
  Cln7 (106139199): MFS transporter, DHA1 family, ceroid-lipofuscinosis neuronal protein 7 [K12307]
  Hexo2 (106135146): chitooligosaccharidolytic beta-N-acetylglucosaminidase [K12373; EC 3.2.1.52]
  Sap-r (106130912): saposin [K12382]
  106142933: lysosome membrane protein 2 [K12384]
  Ctns (106143540): cystinosin [K12386]
  106131400: lysosomal-associated transmembrane protein [K12387]
  AP-1gamma (106134507): AP-1 complex subunit gamma-1 [K12391]
  AP-1-2beta (106130027): AP-1 complex subunit beta-1 [K12392]
  AP-1mu (106137214): AP-1 complex subunit mu [K12393]
  AP-1sigma (106136802): AP-1 complex subunit sigma 1/2 [K12394]
  garnet (106138416): AP-3 complex subunit delta [K12396]
  rb (106129712): AP-3 complex subunit beta [K12397]
  carmine (106138653): AP-3 complex subunit mu [K12398]
  or (106133188): AP-3 complex subunit sigma [K12399]
  Gga (106138326): ADP-ribosylation factor-binding protein GGA [K12404]
  106129951: uncharacterized protein LOC106129951 [K13443]
  106131290: proton-coupled amino acid transporter-like protein pathetic isoform X3 [K14209]
  106132443: proton-coupled amino acid transporter-like protein pathetic [K14209]
  path (106133928): proton-coupled amino acid transporter-like protein pathetic [K14209]
  106140593: proton-coupled amino acid transporter-like protein pathetic [K14209]
  106142952: proton-coupled amino acid transporter-like protein CG1139 [K14209]
  132903505: proton-coupled amino acid transporter-like protein CG1139 [K14209]
  106134593: solute carrier family 38 (sodium-coupled neutral amino acid transporter), member 9 [K14995]
  RagA-B (106139289): Ras-related GTP-binding protein A/B [K16185]
  RagC-D (106138161): Ras-related GTP-binding protein C/D [K16186]
  Lamtor5 (106136849): ragulator complex protein LAMTOR5 [K16344]
  Blos2 (106129550): biogenesis of lysosome-related organelles complex 1 subunit 2 [K16750]
  106138539: two pore calcium channel protein 1 [K16896]
  Vps26 (106140636): vacuolar protein sorting-associated protein 26A/B [K18466]
  Vps29 (106133254): vacuolar protein sorting-associated protein 29 [K18467]
  Vps35 (106142727): vacuolar protein sorting-associated protein 35 [K18468]
  106139084: spatacsin [K19026]
  Sptz (106136169): zinc finger FYVE domain-containing protein 26 [K19027]
  106131359: lipopolysaccharide-induced tumor necrosis factor-alpha factor homolog [K19363]
  106134009: LITAF domain-containing protein [K19363]
  106138688: lipopolysaccharide-induced tumor necrosis factor-alpha factor homolog [K19363]
  Snapin (106132725): SNARE-associated protein Snapin [K20002]
  Vps11 (106143437): vacuolar protein sorting-associated protein 11 [K20179]
  Vps16A (106137720): vacuolar protein sorting-associated protein 16 [K20180]
  dor (106142692): vacuolar protein sorting-associated protein 18 [K20181]
  car (106134198): vacuolar protein sorting-associated protein 33A [K20182]
  Vps39 (106139662): Vam6/Vps39-like protein vacuolar protein sorting-associated protein 39 [K20183]
  lt (106133153): vacuolar protein sorting-associated protein 41 [K20184]
  Blos1 (132902380): biogenesis of lysosome-related organelles complex 1 subunit 1 [K20185]
  106135918: biogenesis of lysosome-related organelles complex 1 subunit 6 [K20188]
  Dysb (106135888): dysbindin [K20189]
  Lamtor1 (106138875): ragulator complex protein LAMTOR1 [K20397]
  Lamtor2 (106142459): ragulator complex protein LAMTOR2 [K20398]
  Lamtor4 (106131403): ragulator complex protein LAMTOR4 [K20399]
  Tti1 (106133117): TELO2-interacting protein 1 [K20403]
  Osbp (106141672): oxysterol-binding protein 1 [K20456]
  106143463: KxDL motif-containing protein 1 [K20818]
  BORCS5 (106136006): BLOC-1 related complex subunit 5 [K20819]
  BORCS6 (106134271): BLOC-1 related complex subunit 6 [K20820]
  BORCS7 (106135893): BLOC-1 related complex subunit 7 [K20821]
  106133528: BLOC-1 related complex subunit 8 [K20822]
  FIG4 (106129122): phosphatidylinositol 3,5-bisphosphate 5-phosphatase [K22913; EC 3.1.3.-]
  106136994: pleckstrin homology domain-containing family M member 1 [K23282]
  106134142: osteopetrosis-associated transmembrane protein 1 (chloride channel 7 beta subunit) [K23863]
  Rbcn-3A (106129661): rabconnectin-3a [K24155]
  rogdi (106140541): protein rogdi [K24628]
  Rbcn-3B (106132238): rabconnectin-3b [K24738]
  mtd (106136932): nuclear receptor coactivator 7 [K25442]
  anchor (106135110): lysosomal cholesterol signaling protein [K28455]

This pathway is Lysosome - Amyelois transitella (navel orangeworm).
KEGG pathway atra04142
Class: Cellular Processes > Transport and catabolism
